type IV lipoteichoic acid biosynthesis (S. pneumoniae) in Fucus serratus
Subsystem of 16bestgem Fucus serratus MALE, a genome-scale metabolic model of Fucus serratus. It holds 3 reactions and 7 genes.

reaction | equation | compartment | EC | gene rule | PMID
2.7.7.40-RXN: CTP:D-ribitol-5-phosphate cytidylyltransferase | CTP + D-ribitol 5-phosphate + H+ → CDP-ribitol + diphosphate | cytosol | - | (F_serratus_M_contig3736_11829_1 and F_serratus_M_contig5192_15213_1) or (F_serratus_M_contig3736_11829_1) or (F_serratus_M_contig5192_15213_1) | -
CHOLINE-KINASE-RXN: ATP:choline phosphotransferase | choline + ATP → H+ + phosphocholine + ADP | cytosol | - | (F_serratus_M_contig669_17699_1) or (F_serratus_M_contig3286_10561_1 and F_serratus_M_contig80_19360_1) or (F_serratus_M_contig632_17189_1) | -
2.7.7.15-RXN: CTP:choline-phosphate cytidylyltransferase | CTP + phosphocholine + H+ → CDP-choline + diphosphate | cytosol | - | F_serratus_M_contig195_5668_1 | -